Fatty acid biosynthesis in Dissoconium aciculare CBS 342.82

Class: Lipid metabolism. Proteins placed by automatic annotation (unreviewed entries).

Member: very-long-chain (3R)-3-hydroxyacyl-CoA dehydratase (EC 4.2.1.134). Genes: K489DRAFT_307005 (A0A6J3MAJ5)
  a very-long-chain (3R)-3-hydroxyacyl-CoA = a very-long-chain (2E)-enoyl-CoA + H2O [RHEA:45812]
Member: very-long-chain 3-oxoacyl-CoA reductase (EC 1.1.1.330). Genes: K489DRAFT_383642 (A0A6J3LUS7)
  a very-long-chain (3R)-3-hydroxyacyl-CoA + NADP(+) = a very-long-chain 3-oxoacyl-CoA + NADPH + H(+) [RHEA:48680]
